Glycerol degradation via glycerol kinase pathway in Ceyx cyanopectus

Class: Polyol metabolism. Proteins placed by automatic annotation (unreviewed entries).

Other members. Genes: Gk (CEYCYA_R09108, A0A7L4N7C2)
